Protein modification > phosphorylation > TKL protein kinase superfamily > RLCK-VIII receptor-like protein kinase families > receptor-like protein kinase (RLCK-VIII-sis)
Malus domestica, MapMan bin assignment (PLAZA 5.0)

Identifier: 18.4.1.38.2
Parent bin: Protein modification > phosphorylation > TKL protein kinase superfamily > RLCK-VIII receptor-like protein kinase families

Genes assigned to this bin (2):
- MD03G1120900
- MD11G1139700
